Organism: Amycolatopsis eburnea. Proteins placed by automatic annotation (unreviewed entries).

Other members. Genes: pafA (EIY87_45995, A0A3R9DQ27)

Pathway: protein pupylation (protein modification) in Amycolatopsis eburnea.
